Pathway: Porphyrin metabolism - Paramecium tetraurelia
KEGG pathway ptm00860
Organism: Paramecium tetraurelia (Eukaryotes > Protists > Alveolates > Ciliates)
Projected from a reference pathway through KEGG orthologs, so not all of it need apply to this organism.
Class: Metabolism > Metabolism of cofactors and vitamins

Porphyrins are a group of chemical compounds with the backbone ring structure consisting of four linked pyrrole units. Metal complexes of porphyrins, as well as those of corrinoids with the one-carbon shorter ring structure, play important biological roles. They include iron-containing heme, magnesium-containing chlorophyll, nickel-containing coenzyme F430 and cobalt-containing cobamide (such as vitamin B12 coenzyme) as shown in this map.

Heme biosynthesis, plants and bacteria, glutamate => heme (module M00121, partly present):
Step 1: L-Glutamate => L-Glutamyl-tRNA(Glu). tRNA(Glu) + L-Glutamate + ATP <=> L-Glutamyl-tRNA(Glu) + Diphosphate + AMP (R05578, EC 6.1.1.17). Catalysed by glutamyl-tRNA synthetase: GSPATT00003100001, GSPATT00004780001.
Step 2: L-Glutamyl-tRNA(Glu) => (S)-4-Amino-5-oxopentanoate. Reaction R04109. No gene is listed for this step.
Step 3: (S)-4-Amino-5-oxopentanoate => 5-Aminolevulinate. Reaction R02272. No gene is listed for this step.
Step 4: 5-Aminolevulinate => Porphobilinogen. 2 5-Aminolevulinate <=> Porphobilinogen + 2 H2O (R00036, EC 4.2.1.24). Catalysed by porphobilinogen synthase: GSPATT00010579001.
Step 5: Porphobilinogen => Hydroxymethylbilane. Reaction R00084. No gene is listed for this step.
Step 6: Hydroxymethylbilane => Uroporphyrinogen III. Reaction R03165. No gene is listed for this step.
Step 7: Uroporphyrinogen III => Coproporphyrinogen III. Uroporphyrinogen III <=> Coproporphyrinogen III + 4 CO2 (R03197, EC 4.1.1.37). Catalysed by uroporphyrinogen decarboxylase: GSPATT00006394001, GSPATT00006816001, GSPATT00009707001.
Step 8: Coproporphyrinogen III => Protoporphyrinogen IX. Coproporphyrinogen III + Oxygen <=> Protoporphyrinogen IX + 2 CO2 + 2 H2O (R03220, EC 1.3.3.3). Catalysed by coproporphyrinogen III oxidase: GSPATT00007017001, GSPATT00016653001.
Step 9: Protoporphyrinogen IX => Protoporphyrin. Protoporphyrinogen IX + 3 Oxygen <=> Protoporphyrin + 3 Hydrogen peroxide (R03222, EC 1.3.3.4). Catalysed by protoporphyrinogen/coproporphyrinogen III oxidase: GSPATT00019630001.
Step 10: Protoporphyrin => Heme. Protoporphyrin + Fe2+ <=> Heme + 2 H+ (R00310, EC 4.98.1.1). Catalysed by protoporphyrin/coproporphyrin ferrochelatase: GSPATT00000033001, PTMB.433c.

Further reactions:
* Coproporphyrinogen III => Coproporphyrin III. Coproporphyrinogen III + 3 Oxygen <=> Coproporphyrin III + 3 Hydrogen peroxide (R04178, EC 1.3.3.15). Catalysed by protoporphyrinogen/coproporphyrinogen III oxidase: GSPATT00019630001.
* Coproporphyrin III => Fe-coproporphyrin III. Fe-coproporphyrin III + 2 H+ <=> Coproporphyrin III + Fe2+ (R11329, EC 4.99.1.9). Catalysed by protoporphyrin/coproporphyrin ferrochelatase: GSPATT00000033001, PTMB.433c.
* Uroporphyrinogen I => Coproporphyrinogen I. Uroporphyrinogen I <=> Coproporphyrinogen I + 4 CO2 (R04972, EC 4.1.1.37). Catalysed by uroporphyrinogen decarboxylase: GSPATT00006394001, GSPATT00006816001, GSPATT00009707001.
* Fe2+ => Fe3+. Oxygen + 4 Fe2+ + 4 H+ <=> 4 Fe3+ + 2 H2O (R00078, EC 1.16.3.1). Catalysed by frataxin: GSPATT00024939001, GSPATT00026713001.
* Heme O => Heme A. Heme O + H2O + 2 Acceptor <=> Heme A + 2 Reduced acceptor (R07412, EC 1.17.99.9). Catalysed by heme a synthase: GSPATT00006484001, GSPATT00009789001.
